# Endocytosis - Pseudocercospora fijiensis
KEGG pathway pfj04144
Organism: Pseudocercospora fijiensis (Eukaryotes > Fungi > Ascomycetes > Dothideomycetes)
Projected from a reference pathway through KEGG orthologs, so not all of it need apply to this organism.
Class: Cellular Processes > Transport and catabolism

Interactions and regulation (reference wiring, genes placed by orthology)
* MYCFIDRAFT_70968 [VPS45] binds MYCFIDRAFT_161987 [RBSN].
* MYCFIDRAFT_134197 [CHMP5] binds MYCFIDRAFT_33764 [VPS4].
* MYCFIDRAFT_33764 [VPS4] binds MYCFIDRAFT_63916 [VTA1].
* MYCFIDRAFT_205205 [CHMP7] binds MYCFIDRAFT_45948 [CHMP4A_B].
* MYCFIDRAFT_45948 [CHMP4A_B] binds MYCFIDRAFT_152161 [PDCD6IP].
* MYCFIDRAFT_209882 [CHMP1] binds the complex of MYCFIDRAFT_33764 [VPS4] + MYCFIDRAFT_63916 [VTA1] and MYCFIDRAFT_59842 [CHMP2A].
* MYCFIDRAFT_150005 [HGS] binds MYCFIDRAFT_213144 [STAM].

Genes
* MYCFIDRAFT_26297: hypothetical protein [K07941]
* MYCFIDRAFT_106686: hypothetical protein [K00889; EC 2.7.1.68]
* MYCFIDRAFT_161761: hypothetical protein [K01115; EC 3.1.4.4]
* MYCFIDRAFT_203542: hypothetical protein [K01115; EC 3.1.4.4]
* MYCFIDRAFT_60226: hypothetical protein [K01115; EC 3.1.4.4]
* MYCFIDRAFT_51786: hypothetical protein [K04646]
* MYCFIDRAFT_53725: hypothetical protein [K11824]
* MYCFIDRAFT_34110: hypothetical protein [K11825]
* MYCFIDRAFT_32614: hypothetical protein [K11826]
* MYCFIDRAFT_61166: hypothetical protein [K11827]
* MYCFIDRAFT_71507: hypothetical protein [K12562]
* MYCFIDRAFT_98114: hypothetical protein [K12562]
* MYCFIDRAFT_187830: hypothetical protein [K12471]
* MYCFIDRAFT_59029: hypothetical protein [K12471]
* MYCFIDRAFT_213937: hypothetical protein [K12472]
* MYCFIDRAFT_153488: hypothetical protein [K19366]
* MYCFIDRAFT_163044: hypothetical protein [K10591; EC 2.3.2.26]
* MYCFIDRAFT_213564: hypothetical protein [K23612]
* MYCFIDRAFT_48490: hypothetical protein [K17260]
* MYCFIDRAFT_144618: hypothetical protein [K18584]
* MYCFIDRAFT_49947: hypothetical protein [K05757]
* MYCFIDRAFT_70735: hypothetical protein [K05758]
* MYCFIDRAFT_63746: hypothetical protein [K05756]
* MYCFIDRAFT_185526: hypothetical protein [K05755]
* MYCFIDRAFT_84986: hypothetical protein [K05754]
* MYCFIDRAFT_70986: hypothetical protein [K03283]
* MYCFIDRAFT_201917: hypothetical protein [K10364]
* MYCFIDRAFT_166885: hypothetical protein [K10365]
* MYCFIDRAFT_187181: hypothetical protein [K18467]
* MYCFIDRAFT_148482: hypothetical protein [K18466]
* MYCFIDRAFT_149259: hypothetical protein [K18468]
* MYCFIDRAFT_187026: hypothetical protein [K17918]
* MYCFIDRAFT_55813: hypothetical protein [K11839; EC 3.4.19.12]
* MYCFIDRAFT_33645: hypothetical protein [K11866; EC 3.4.19.12]
* MYCFIDRAFT_61188: hypothetical protein [K07897; EC 3.6.5.2]
* MYCFIDRAFT_150005: vacuolar protein sorting-associated protein 27 [K12182]
* MYCFIDRAFT_213144: hypothetical protein [K04705]
* MYCFIDRAFT_25096: hypothetical protein [K12183]
* MYCFIDRAFT_36559: hypothetical protein [K12184]
* MYCFIDRAFT_65767: hypothetical protein [K12188]
* MYCFIDRAFT_157048: hypothetical protein [K12190]
* MYCFIDRAFT_78438: hypothetical protein [K12189]
* MYCFIDRAFT_122388: hypothetical protein [K12195]
* MYCFIDRAFT_45948: hypothetical protein [K12194]
* MYCFIDRAFT_144414: hypothetical protein [K12193]
* MYCFIDRAFT_59842: hypothetical protein [K12191]
* MYCFIDRAFT_205205: hypothetical protein [K15053]
* MYCFIDRAFT_33764: hypothetical protein [K12196]
* MYCFIDRAFT_63916: hypothetical protein [K12199]
* MYCFIDRAFT_209882: hypothetical protein [K12197]
* MYCFIDRAFT_134197: hypothetical protein [K12198]
* MYCFIDRAFT_166063: hypothetical protein [K19476]
* MYCFIDRAFT_152161: hypothetical protein [K12200]
* MYCFIDRAFT_148315: hypothetical protein [K17917]
* MYCFIDRAFT_152688: hypothetical protein [K04513]
* MYCFIDRAFT_203405: hypothetical protein [K04513]
* MYCFIDRAFT_70384: hypothetical protein [K07888, K07889]
* MYCFIDRAFT_161987: hypothetical protein [K12481]
* MYCFIDRAFT_70968: hypothetical protein [K12479]
* MYCFIDRAFT_156757: hypothetical protein [K17919]
* MYCFIDRAFT_58012: hypothetical protein [K07901]
* MYCFIDRAFT_72266: hypothetical protein [K07904]
* MYCFIDRAFT_38814: hypothetical protein [K10396; EC 5.6.1.3]
* MYCFIDRAFT_162904: hypothetical protein [K04393]
* MYCFIDRAFT_62975: hypothetical protein [K12486]
* MYCFIDRAFT_208514: hypothetical protein [K12488]
* MYCFIDRAFT_210811: hypothetical protein [K12492]
* MYCFIDRAFT_87981: hypothetical protein [K12493]
* MYCFIDRAFT_42664: hypothetical protein [K18442]
* MYCFIDRAFT_58448: hypothetical protein [K18443]
* MYCFIDRAFT_49010: hypothetical protein [K07937]
